A KEGG organism pathway
Organism: Macaca mulatta (rhesus monkey) (Eukaryotes > Animals > Mammals > Primates)
Genes are placed on KEGG's reference pathway by orthology. The organism may not use every step.

## Reactions
  Sulfate <=> Adenylyl sulfate. ATP + Sulfate <=> Diphosphate + Adenylyl sulfate (R00529, EC 2.7.7.4). Catalysed by 3'-phosphoadenosine 5'-phosphosulfate synthase: PAPSS1 (695099), PAPSS2 (704688).
  Adenylyl sulfate => 3'-Phosphoadenylyl sulfate. ATP + Adenylyl sulfate <=> ADP + 3'-Phosphoadenylyl sulfate (R00509, EC 2.7.1.25). Catalysed by 3'-phosphoadenosine 5'-phosphosulfate synthase: PAPSS1, PAPSS2.
  3'-Phosphoadenylyl sulfate => Adenylyl sulfate. 3'-Phosphoadenylyl sulfate + H2O <=> Adenylyl sulfate + Orthophosphate (R00508, EC 3.1.3.7). Catalysed by 3'(2'), 5'-bisphosphate nucleotidase: BPNT1 (721277); Golgi-resident PAP phosphatase: BPNT2 (696893).
  Sulfite => Sulfate. Sulfite + Oxygen + H2O <=> Sulfate + Hydrogen peroxide (R00533, EC 1.8.3.1). Catalysed by sulfite oxidase: SUOX (711164).
  Hydrogen sulfide => S-Sulfanylglutathione. Hydrogen sulfide + Glutathione + Quinone <=> S-Sulfanylglutathione + Hydroquinone (R11929, EC 1.8.5.8). Catalysed by eukaryotic sulfide quinone oxidoreductase: SQOR (713699).
  S-Sulfanylglutathione => Sulfite. S-Sulfanylglutathione + Oxygen + H2O <=> Glutathione + Sulfite (R08678, EC 1.13.11.18). Catalysed by sulfur dioxygenase: ETHE1 (718089).
  Methanethiol => Hydrogen sulfide. Methanethiol + Oxygen + H2O <=> Hydrogen sulfide + Formaldehyde + Hydrogen peroxide (R01851, EC 1.8.3.4). Catalysed by methanethiol oxidase: SELENBP1 (716741).
  Thiosulfate => Sulfite. Thiosulfate + Cyanide ion <=> Sulfite + Thiocyanate (R01931, EC 2.8.1.1). Catalysed by thiosulfate/3-mercaptopyruvate sulfurtransferase: MPST (695842), TST (698021).

The pathway described above: Sulfur metabolism - Macaca mulatta (rhesus monkey)
KEGG pathway mcc00920
Class: Metabolism > Energy metabolism

Sulfur is an essential element for life and the metabolism of organic sulfur compounds plays an important role in the global sulfur cycle. Sulfur occurs in various oxidation states ranging from +6 in sulfate to -2 in sulfide (H2S). Sulfate reduction can occur in both an energy consuming assimilatory pathway and an energy producing dissimilatory pathway. The assimilatory pathway, which is found in a wide range of organisms, produces reduced sulfur compounds for the biosynthesis of S-containing amino acids and does not lead to direct excretion of sulfide. In the dissimilatory pathway, which is restricted to obligatory anaerobic bacterial and archaeal lineages, sulfate (or sulfur) is the terminal electron acceptor of the respiratory chain producing large quantities of inorganic sulfide. Both pathways start from the activation of sulfate by reaction with ATP to form adenylyl sulfate (APS). In the assimilatory pathway APS is converted to 3'-phosphoadenylyl sulfate (PAPS) and then reduced to sulfite, and sulfite is further reduced to sulfide by the assimilatory sulfite reductase. In the dissimilatory pathway APS is directly reduced to sulfite, and sulfite is further reduced to sulfide by the dissimilatory sulfite reductase. The capacity for oxidation of sulfur is quite widespread among bacteria and archaea, comprising phototrophs and chemolithoautotrophs. The SOX (sulfur-oxidation) system is a well-known sulfur oxidation pathway and is found in both photosynthetic and non-photosynthetic sulfur-oxidizing bacteria. Green sulfur bacteria and purple sulfur bacteria carry out anoxygenic photosynthesis with reduced sulfur compounds such as sulfide and elemental sulfur, as well as thiosulfate (in some species with the SOX system), as the electron donor for photoautotrophic growth. In some chemolithoautotrophic sulfur oxidizers (such as Thiobacillus denitrificans), it has been suggested that dissimilatory sulfur reduction enzymes operate in the reverse direction, forming a sulfur oxidation pathway from sulfite to APS and then to sulfate.
